Organism: Thermodesulfobium acidiphilum. Proteins placed by automatic annotation (unreviewed entries).

Sub-pathway: sulfite from sulfate
Step 2 of 3: adenylyl-sulfate kinase (EC 2.7.1.25). Genes: TDSAC_0152 (A0A2R4VYB4)
  adenosine 5'-phosphosulfate + ATP = 3'-phosphoadenylyl sulfate + ADP + H(+) [RHEA:24152]

Pathway: hydrogen sulfide biosynthesis (sulfur metabolism) in Thermodesulfobium acidiphilum.
